MapMan bin: Chromatin organisation > nucleosome remodeling > ETL1 chromatin remodeling complex
Species: Schrenkiella parvula
Database: MapMan bin assignment (PLAZA 5.0)
Identifier: 12.4.6
Parent bin: Chromatin organisation > nucleosome remodeling
Child terms with annotated genes: Chromatin organisation > nucleosome remodeling > ETL1 chromatin remodeling complex > ATPase component Etl1 (1)

Chromatin organisation > nucleosome remodeling > ETL1 chromatin remodeling complex > ATPase component Etl1 (1):
Sp2g13510
